Organism: Rousettus aegyptiacus. Proteins placed by automatic annotation (unreviewed entries).

Other members. Genes: HJG63_016183 (A0A7J8H535)

Pathway: tetrahydrobiopterin biosynthesis (cofactor biosynthesis) in Rousettus aegyptiacus.
